Menaquinone biosynthesis in Sediminicurvatus halobius

Class: Quinol/quinone metabolism. Proteins placed by automatic annotation (unreviewed entries).

Sub-pathway: menaquinol from 1,4-dihydroxy-2-naphthoate
Step 2 of 2: demethylmenaquinone methyltransferase (EC 2.1.1.163); 2-methoxy-6-polyprenyl-1,4-benzoquinol methylase (EC 2.1.1.201). Genes: ubiE (DEM34_08930, A0A2U2N2G9)
  a 2-demethylmenaquinol + S-adenosyl-L-methionine = a menaquinol + S-adenosyl-L-homocysteine + H(+) [RHEA:42640]
  a 2-methoxy-6-(all-trans-polyprenyl)benzene-1,4-diol + S-adenosyl-L-methionine = a 5-methoxy-2-methyl-3-(all-trans-polyprenyl)benzene-1,4-diol + S-adenosyl-L-homocysteine + H(+) [RHEA:28286]

Not placed at a step:
Other members. Genes: menC (DEM34_10400, A0A2U2N1X5)
